A pathway in Canis familiaris.

How the pathway is wired:
- Ketogenic Diet -> Fatty acids (FA)
- Fatty acids (FA) is linked to SLC25A20 [extracellular region]
- Fatty acids (FA) is linked to FA [capillary]
- SLC25A20 [extracellular region] -> Acetyl-CoA [extracellular region] (promoted by [FAO] [extracellular region])
- Acetyl-CoA [extracellular region] => ACA [extracellular region] (promoted by [Ketogenesis] [extracellular region])
- Acetyl-CoA [extracellular region] -> [TCA (Krebs)cycle] [nucleus]
- ACA [extracellular region] => acetone [extracellular region] + CO₂ [extracellular region]
- ACA [extracellular region] is linked to ACA [capillary]
- ACA [extracellular region] => BHB [extracellular region]
- acetone [extracellular region] -> acetone [capillary]
- acetone [capillary] -> acetone [neuron]
- ACA [capillary] -> [MRC] [inner mitochondrial membrane] (also taking part, side not shown in the drawing: BHB [capillary], BHB [glial cell]; catalysed by MCT-1 (LOC119866851))
- [MRC] [inner mitochondrial membrane] -> BHB [inner mitochondrial membrane] + ACA [inner mitochondrial membrane]
- BHB [inner mitochondrial membrane] => ACA [inner mitochondrial membrane] (catalysed by BDH1 [inner mitochondrial membrane])
- ACA [inner mitochondrial membrane] => Acetoacetyl -CoA [inner mitochondrial membrane] (catalysed by OXCT1 [inner mitochondrial membrane])
- Acetoacetyl -CoA [inner mitochondrial membrane] => Acetyl-CoA [inner mitochondrial membrane] (catalysed by ACAT1 [inner mitochondrial membrane])
- Acetyl-CoA [inner mitochondrial membrane] -> [TCA (Krebs) cycle] [inner mitochondrial membrane]
- [TCA (Krebs) cycle] [inner mitochondrial membrane] -> ATP [inner mitochondrial membrane]
- BHB [extracellular region] => ACA [extracellular region]
- BHB [extracellular region] is linked to BHB [capillary]
- [TCA (Krebs)cycle] [nucleus] -> Oxaloacetate [nucleus]
- Oxaloacetate [nucleus] => glucose [hepatocyte] (promoted by [Gluconeogenesis] [extracellular region])
- glucose [hepatocyte] is linked to glucose [capillary]
- glucose [capillary] is linked to glucose [blood brain barrier (bbb)] (catalysed by SLC2A1)
- glucose [blood brain barrier (bbb)] is linked to glucose [glial cell]
- glucose [blood brain barrier (bbb)] -> [Glycolysis] [neuron]
- [Glycolysis] [neuron] -> pyruvate [neuron]
- pyruvate [neuron] is linked to pyruvate [inner mitochondrial membrane]
- pyruvate [inner mitochondrial membrane] => Acetyl-CoA [inner mitochondrial membrane]
- pyruvate [inner mitochondrial membrane] is linked to pyruvate [neuron]
- FA [capillary] is linked to FA [neuron] (catalysed by ? [blood brain barrier (bbb)])
- FA [neuron] is linked to UCP2 [inner mitochondrial membrane] (catalysed by CPT2 [neuron])
- UCP2 [inner mitochondrial membrane] stimulates ATP [inner mitochondrial membrane]
- UCP2 [inner mitochondrial membrane] is linked to Acetyl-CoA [inner mitochondrial membrane]

Members (8): CPT2, OXCT1, SLC25A20, BDH1, LOC119866851, UCP2, SLC2A1, ACAT1

Compounds: ATP, Fatty acids (FA), BHB, acetone, ACA, Acetyl-CoA, glucose, Acetoacetyl -CoA, pyruvate, CO₂, Oxaloacetate, FA

This is the pathway: Ketogenesis and ketolysis
Organism: Canis familiaris. WikiPathways WP4742.
This pathway was inferred from Homo sapiens pathway WP4742.gpml (WP4742_r140506) with a 88.0% conversion rate.
Classified as: ketone bodies degradation pathway; glial cell; hepatocyte; neuron; ketone bodies metabolic pathway

This pathway depicts several metabolic pathways involved in ketogenic diet treatment.
In hepatocytes in the liver, fatty acids (FAs) are normally transformed into acetyl-CoA, which can then enters the TCA (Krebs) cycle for energy production. 
However, when FA levels are to high for the TCA cycle to be utilized completely, acetyl-CoA is used in ketogenesis and ketolysis.
These processes are a complex process of transporter proteins and several other (mitochondrial) pathways (Masino and Rho, fig 1).

Linked pathways: Mitochondrial LC-Fatty Acid Beta-Oxidation; FAO; MRC; TCA (Krebs)cycle; Gluconeogenesis; Glycolysis; Ketogenesis; TCA (Krebs) cycle
Diagram labels: Mitochondrion; Inner mitochondrial membrane; Outer mitochondrial membrane; Capillary; Hepatocyte; Neuron; Blood Brain Barrier (BBB); Glial Cell
Notes on components:
- CPT2: CPT1 (mitochondrial isoform) aka carnitine palmitoyl transferase
- [MRC]: MRC aka mitochondrial respiratory complex
- OXCT1: AKA succinyl-CoA-3-oxaloacid CoA transferase (SCOT)
- SLC25A20: CAT aka carnitine translocase
- BDH1: AKA 3-hydroxybutyrate dehydrogenase
- BHB: BHB aka β-hydroxybutyrate
- ACA: ACA aka Acetoacetate
- MCT-1 (LOC119866851): Gene: SLC16A1
- UCP2: Mitochondrial transporter proteins which creates proton leaks across the inner mitochondrial membrane, allowing uncoupling oxidative phosphorylation from ATP synthesis. As a result, energy is dissipated in the form of heat. Source [https://www.uniprot.org/uniprot/P55851]
- ACAT1: mitochondrial acetoacetyl-CoA thiolase
Literature for components:
- [FAO]: PMID 29882869
- BHB: PMID 28826372
- SLC2A1: PMID 8839927
References:
- Noebels JL et al. (2012) Jasper's Basic Mechanisms of the Epilepsies [Internet]. 4th edition. https://www.ncbi.nlm.nih.gov/books/NBK98219/figure/masino.f1/; National Center for Biotechnology Information (US). ISBN 9780199746545
- Sharpe AJ et al. (2018) Mitochondrial Fatty Acid Oxidation Disorders Associated with Short-Chain Enoyl-CoA Hydratase (ECHS1) Deficiency. Cells. PMID 29882869
- Olson AL et al. (1996) Structure, function, and regulation of the mammalian facilitative glucose transporter gene family. Annu Rev Nutr. PMID 8839927
- Newman JC et al. (2017) β-Hydroxybutyrate: A Signaling Metabolite. Annu Rev Nutr. PMID 28826372